# Valine, leucine and isoleucine biosynthesis - Streptomyces lunaelactis
KEGG pathway slk00290
Organism: Streptomyces lunaelactis (Prokaryotes > Bacteria > Actinomycetota > Streptomyces)
Derived from the reference map by orthology, which does not show that the pathway is active here.
Class: Metabolism > Amino acid metabolism

Valine/isoleucine biosynthesis, pyruvate => valine / 2-oxobutanoate => isoleucine (module M00019, complete in this genome)
1. Pyruvate => (S)-2-Acetolactate. (S)-2-Acetolactate + CO2 <=> 2 Pyruvate (R00226, EC 2.2.1.6). Catalysed by acetolactate synthase I/II/III large subunit: SLUN_14170, SLUN_27905, SLUN_33480; acetolactate synthase I/III small subunit: SLUN_27910.
2. (S)-2-Acetolactate <=> 3-Hydroxy-3-methyl-2-oxobutanoic acid (R05071, EC 1.1.1.86). Catalysed by ketol-acid reductoisomerase: SLUN_27915.
3. 3-Hydroxy-3-methyl-2-oxobutanoic acid <=> (R)-2,3-Dihydroxy-3-methylbutanoate. (R)-2,3-Dihydroxy-3-methylbutanoate + NADP+ <=> 3-Hydroxy-3-methyl-2-oxobutanoic acid + NADPH + H+ (R04440, EC 1.1.1.86). Catalysed by ketol-acid reductoisomerase: SLUN_27915.
* Alternative to steps 2-3: (S)-2-Acetolactate => (R)-2,3-Dihydroxy-3-methylbutanoate. (R)-2,3-Dihydroxy-3-methylbutanoate + NADP+ <=> (S)-2-Acetolactate + NADPH + H+ (R04439, EC 1.1.1.86). Catalysed by ketol-acid reductoisomerase: SLUN_27915.
4. (R)-2,3-Dihydroxy-3-methylbutanoate => 3-Methyl-2-oxobutanoic acid. (R)-2,3-Dihydroxy-3-methylbutanoate <=> 3-Methyl-2-oxobutanoic acid + H2O (R04441, EC 4.2.1.9). Catalysed by dihydroxy-acid dehydratase: SLUN_22650.
5. 3-Methyl-2-oxobutanoic acid => L-Valine. L-Valine + 2-Oxoglutarate <=> 3-Methyl-2-oxobutanoic acid + L-Glutamate (R01214, EC 2.6.1.42). Catalysed by branched-chain amino acid aminotransferase: SLUN_07010, SLUN_27985.
6. New starting compound: 2-Oxobutanoate => (S)-2-Aceto-2-hydroxybutanoate. Pyruvate + 2-Oxobutanoate <=> (S)-2-Aceto-2-hydroxybutanoate + CO2 (R08648, EC 2.2.1.6). Catalysed by acetolactate synthase I/II/III large subunit: SLUN_14170, SLUN_27905, SLUN_33480; acetolactate synthase I/III small subunit: SLUN_27910.
7. (S)-2-Aceto-2-hydroxybutanoate <=> (R)-3-Hydroxy-3-methyl-2-oxopentanoate (R05069, EC 1.1.1.86). Catalysed by ketol-acid reductoisomerase: SLUN_27915.
8. (R)-3-Hydroxy-3-methyl-2-oxopentanoate <=> (R)-2,3-Dihydroxy-3-methylpentanoate. (R)-2,3-Dihydroxy-3-methylpentanoate + NADP+ <=> (R)-3-Hydroxy-3-methyl-2-oxopentanoate + NADPH + H+ (R05068, EC 1.1.1.86). Catalysed by ketol-acid reductoisomerase: SLUN_27915.
9. (R)-2,3-Dihydroxy-3-methylpentanoate => (S)-3-Methyl-2-oxopentanoic acid. (R)-2,3-Dihydroxy-3-methylpentanoate <=> (S)-3-Methyl-2-oxopentanoic acid + H2O (R05070, EC 4.2.1.9). Catalysed by dihydroxy-acid dehydratase: SLUN_22650.
10. (S)-3-Methyl-2-oxopentanoic acid => L-Isoleucine. L-Isoleucine + 2-Oxoglutarate <=> (S)-3-Methyl-2-oxopentanoic acid + L-Glutamate (R02199, EC 2.6.1.42). Catalysed by branched-chain amino acid aminotransferase: SLUN_07010, SLUN_27985.

Leucine biosynthesis, 2-oxoisovalerate => 2-oxoisocaproate (module M00432, complete in this genome)
1. 3-Methyl-2-oxobutanoic acid + Acetyl-CoA => alpha-Isopropylmalate. alpha-Isopropylmalate + CoA <=> Acetyl-CoA + 3-Methyl-2-oxobutanoic acid + H2O (R01213, EC 2.3.3.13). Catalysed by 2-isopropylmalate synthase: leuA (SLUN_12760), SLUN_28015, SLUN_38590.
2. alpha-Isopropylmalate <=> (2R,3S)-3-Isopropylmalate. alpha-Isopropylmalate <=> 2-Isopropylmaleate + H2O (R03968, EC 4.2.1.33). Catalysed by 3-isopropylmalate/(R)-2-methylmalate dehydratase large subunit: leuC (SLUN_28180); 3-isopropylmalate/(R)-2-methylmalate dehydratase small subunit: leuD (SLUN_28185). Then: (2R,3S)-3-Isopropylmalate <=> 2-Isopropylmaleate + H2O (R04001, EC 4.2.1.33). Catalysed by 3-isopropylmalate/(R)-2-methylmalate dehydratase large subunit: leuC; 3-isopropylmalate/(R)-2-methylmalate dehydratase small subunit: leuD.
3. (2R,3S)-3-Isopropylmalate => 4-Methyl-2-oxopentanoate. (2R,3S)-3-Isopropylmalate + NAD+ <=> (2S)-2-Isopropyl-3-oxosuccinate + NADH + H+ (R04426, EC 1.1.1.85). Catalysed by 3-isopropylmalate dehydrogenase: SLUN_27980. Then: 4-Methyl-2-oxopentanoate + CO2 <=> (2S)-2-Isopropyl-3-oxosuccinate (R01652). Non-enzymatic.

Isoleucine biosynthesis, pyruvate => 2-oxobutanoate (module M00535, partly present)
1. Pyruvate => (R)-2-Methylmalate. Reaction R07399. No gene is listed for this step.
2. (R)-2-Methylmalate => 2-Methylmaleate. (R)-2-Methylmalate <=> 2-Methylmaleate + H2O (R03896, EC 4.2.1.35). Catalysed by 3-isopropylmalate/(R)-2-methylmalate dehydratase large subunit: leuC; 3-isopropylmalate/(R)-2-methylmalate dehydratase small subunit: leuD.
3. 2-Methylmaleate => D-erythro-3-Methylmalate. 2-Methylmaleate + H2O <=> D-erythro-3-Methylmalate (R03898, EC 4.2.1.35). Catalysed by 3-isopropylmalate/(R)-2-methylmalate dehydratase large subunit: leuC; 3-isopropylmalate/(R)-2-methylmalate dehydratase small subunit: leuD.
4. D-erythro-3-Methylmalate => 2-Oxobutanoate. 2-Oxobutanoate + CO2 + NADH + H+ <=> D-erythro-3-Methylmalate + NAD+ (R00994, EC 1.1.1.85). Catalysed by 3-isopropylmalate dehydrogenase: SLUN_27980.

Further reactions
* L-Threonine => 2-Oxobutanoate. L-Threonine <=> 2-Oxobutanoate + Ammonia (R00996, EC 4.3.1.19). Catalysed by threonine dehydratase: SLUN_25205.
* 3-Methyl-2-oxobutanoic acid <=> L-Valine. L-Valine + Pyruvate <=> 3-Methyl-2-oxobutanoic acid + L-Alanine (R01215, EC 2.6.1.66). Catalysed by alanine-synthesizing transaminase: SLUN_25285.
* L-Leucine <=> 4-Methyl-2-oxopentanoate. L-Leucine + 2-Oxoglutarate <=> 4-Methyl-2-oxopentanoate + L-Glutamate (R01090, EC 2.6.1.42). Catalysed by branched-chain amino acid aminotransferase: SLUN_07010, SLUN_27985.

Modules complete in this genome
* Valine/isoleucine biosynthesis, pyruvate => valine / 2-oxobutanoate => isoleucine (M00019)
* Isoleucine biosynthesis, threonine => 2-oxobutanoate => isoleucine (M00570)
* Leucine biosynthesis, 2-oxoisovalerate => 2-oxoisocaproate (M00432)
